Organism: Kiloniella spongiae. Proteins placed by automatic annotation (unreviewed entries).

Member: cytochrome-c oxidase (EC 7.1.1.9). Genes: WH96_17960 (A0A0H2MAL5), WH96_02020 (A0A0H2MIS2)
  4 Fe(II)-[cytochrome c] + O2 + 8 H(+)(in) = 4 Fe(III)-[cytochrome c] + 2 H2O + 4 H(+)(out) [RHEA:11436]
Other members. Genes: WH96_17945 (A0A0H2MRR2)

Pathway: oxidative phosphorylation (energy metabolism) in Kiloniella spongiae.
